Nucleotide interconversion in Eggerthella lenta 16A
Subsystem of AGORA2 Eggerthella lenta 16A, a genome-scale metabolic model of Eggerthella lenta 16A, version 2.01. It holds 48 reactions and 46 genes.

- AMP + ATP <=> 2 ADP in the cytosol. Adenylate Kinase (EC 2.7.4.3), encoded by Eggerthella_lenta_16A.CDS.1351 or Eggerthella_lenta_16A.CDS.1351_CDS. Rhea 12976; KEGG R00127; MetaNetX MNXR95450.
- AMP + triphosphate(5-) <=> ADP + Diphosphate in the cytosol. adenylate kinase (Inorganic triphosphate) (EC 2.7.4.3), encoded by Eggerthella_lenta_16A.CDS.1351_CDS or Eggerthella_lenta_16A.CDS.1351. MetaNetX MNXR480.
- L-aspartate + GTP + IMP => N6-(1,2-Dicarboxyethyl)-AMP + GDP + 2 H+ + phosphate in the cytosol. Adenylosuccinate Synthase (EC 6.3.4.4), encoded by Eggerthella_lenta_16A.CDS.2093 or Eggerthella_lenta_16A.CDS.2093_CDS. Rhea 15756; KEGG R01135; MetaNetX MNXR95495.
- H2O + adenosine 3,5-bismonophosphate(4-) => AMP + phosphate in the cytosol. 3, 5-Bisphosphate Nucleotidase (EC 3.1.3.7, 3.1.3.97), no gene assigned. Rhea 10043; KEGG R00188; MetaNetX MNXR96321.
- ATP + CMP <=> ADP + CDP in the cytosol. Cytidylate Kinase (CMP) (EC 2.7.4.14, 2.7.4.25), encoded by Eggerthella_lenta_16A.CDS.185_CDS or Eggerthella_lenta_16A.CDS.2314_CDS or Eggerthella_lenta_16A.CDS.2314 or Eggerthella_lenta_16A.CDS.185. Rhea 11603; KEGG R00512; MetaNetX MNXR97047.
- ATP + CDP <=> ADP + CTP in the cytosol. Nucleoside-Diphosphate Kinase (ATP:CDP) (EC 2.7.4.6), encoded by Eggerthella_lenta_16A.CDS.99_CDS or Eggerthella_lenta_16A.CDS.99. Rhea 25240; KEGG R00570; MetaNetX MNXR101936.
- CTP + H2O + H+ => Ammonium + UTP in the cytosol. dCTP deaminase (EC 3.5.4.13), encoded by Eggerthella_lenta_16A.CDS.96 or Eggerthella_lenta_16A.CDS.96_CDS. MetaNetX MNXR82167.
- ATP + Ammonium + UTP => ADP + CTP + 2 H+ + phosphate in the cytosol. CTP Synthase (NH3) (EC 6.3.4.2), encoded by (Eggerthella_lenta_16A.CDS.1289 or Eggerthella_lenta_16A.CDS.1289_CDS) or (Eggerthella_lenta_16A.CDS.2276_CDS or Eggerthella_lenta_16A.CDS.2276). Rhea 16600; KEGG R00571; MetaNetX MNXR96944.
- CTP + Reduced thioredoxin => dCTP + H2O + Oxidized thioredoxin in the cytosol. ribonucleoside-triphosphate reductase (CTP) (EC 1.17.4.2), encoded by Eggerthella_lenta_16A.CDS.973_CDS or Eggerthella_lenta_16A.CDS.1170 or Eggerthella_lenta_16A.CDS.973 or Eggerthella_lenta_16A.CDS.1170_CDS or Eggerthella_lenta_16A.CDS.1739 or Eggerthella_lenta_16A.CDS.1739_CDS. KEGG R02022; MetaNetX MNXR104076.
- dCTP + H2O + H+ => dUTP + Ammonium in the cytosol. dCTP deaminase (EC 3.5.4.13), encoded by Eggerthella_lenta_16A.CDS.96 or Eggerthella_lenta_16A.CDS.96_CDS. Rhea 22683; KEGG R02325; MetaNetX MNXR97201.
- ATP + dUDP <=> ADP + dUTP in the cytosol. Nucleoside-Diphosphate Kinase (ATP:dUDP) (EC 2.7.4.6), encoded by Eggerthella_lenta_16A.CDS.99_CDS or Eggerthella_lenta_16A.CDS.99. Rhea 28585; KEGG R02331; MetaNetX MNXR101938.
- ATP + dCDP <=> ADP + dCTP in the cytosol. Nucleoside-Diphosphate Kinase (ATP:dCDP) (EC 2.7.4.6), encoded by Eggerthella_lenta_16A.CDS.99_CDS or Eggerthella_lenta_16A.CDS.99. Rhea 27681; KEGG R02326; MetaNetX MNXR101939.
- ATP + UDP <=> ADP + UTP in the cytosol. Nucleoside-Diphosphate Kinase (ATP:UDP) (EC 2.7.4.6), encoded by Eggerthella_lenta_16A.CDS.99_CDS or Eggerthella_lenta_16A.CDS.99. Rhea 25101; KEGG R00156; MetaNetX MNXR101935.
- Reduced thioredoxin + UTP => dUTP + H2O + Oxidized thioredoxin in the cytosol. ribonucleoside-triphosphate reductase (UTP) (EC 1.17.4.2), encoded by Eggerthella_lenta_16A.CDS.1739_CDS or Eggerthella_lenta_16A.CDS.1739 or Eggerthella_lenta_16A.CDS.1170_CDS or Eggerthella_lenta_16A.CDS.973 or Eggerthella_lenta_16A.CDS.1170 or Eggerthella_lenta_16A.CDS.973_CDS. KEGG R02023; MetaNetX MNXR104079.
- CDP + Reduced thioredoxin => dCDP + H2O + Oxidized thioredoxin in the cytosol. Ribonucleoside-Diphosphate Reductase (CDP) (EC 1.17.4.1), encoded by (Eggerthella_lenta_16A.CDS.2221_CDS or Eggerthella_lenta_16A.CDS.2221) or (Eggerthella_lenta_16A.CDS.2223 or Eggerthella_lenta_16A.CDS.2223_CDS). KEGG R02024; MetaNetX MNXR104064.
- ATP + dCMP <=> ADP + dCDP in the cytosol. Cytidylate Kinase (dCMP) (EC 2.7.4.13, 2.7.4.14, 2.7.4.25), encoded by Eggerthella_lenta_16A.CDS.185 or Eggerthella_lenta_16A.CDS.2314 or Eggerthella_lenta_16A.CDS.2314_CDS or Eggerthella_lenta_16A.CDS.185_CDS. Rhea 25097; KEGG R01665; MetaNetX MNXR97053.
- ATP + dGMP <=> ADP + dGDP in the cytosol. Deoxyguanylate Kinase (dGMP:ATP) (EC 2.7.4.12, 2.7.4.13, 2.7.4.8), encoded by (Eggerthella_lenta_16A.CDS.1534 or Eggerthella_lenta_16A.CDS.1534_CDS) or (Eggerthella_lenta_16A.CDS.1534 or Eggerthella_lenta_16A.CDS.1534_CDS). Rhea 12700; KEGG R02090; MetaNetX MNXR97320.
- ATP + dGDP <=> ADP + dGTP in the cytosol. Nucleoside-Diphosphate Kinase (ATP:dGDP) (EC 2.7.4.6), encoded by Eggerthella_lenta_16A.CDS.99 or Eggerthella_lenta_16A.CDS.99_CDS. Rhea 27693; KEGG R01857; MetaNetX MNXR96118.
- Deoxyuridine + phosphate <=> 2-Deoxy-D-ribose 1-phosphate + uracil in the cytosol. Deoxyuridine Phosphorylase (EC 2.4.2.1, 2.4.2.2, 2.4.2.3, 2.4.2.4), encoded by Eggerthella_lenta_16A.CDS.835 or Eggerthella_lenta_16A.CDS.835_CDS. Rhea 22827; KEGG R02484; MetaNetX MNXR97818.
- H2O + IMP + NAD+ => H+ + NADH + Xanthosine 5-phosphate in the cytosol. IMP Dehydrogenase (EC 1.1.1.205), encoded by Eggerthella_lenta_16A.CDS.661 or Eggerthella_lenta_16A.CDS.661_CDS. Rhea 11711; KEGG R01130; MetaNetX MNXR100830.
- ATP + L-glutamine + H2O + Xanthosine 5-phosphate => AMP + L-glutamate + GMP + 2 H+ + Diphosphate in the cytosol. GMP Synthase (EC 6.3.5.2), encoded by Eggerthella_lenta_16A.CDS.1825_CDS or Eggerthella_lenta_16A.CDS.3147 or Eggerthella_lenta_16A.CDS.1825 or Eggerthella_lenta_16A.CDS.3297_CDS or Eggerthella_lenta_16A.CDS.3147_CDS or Eggerthella_lenta_16A.CDS.3297. Rhea 11683; KEGG R01231; MetaNetX MNXR100384.
- ATP + GMP <=> ADP + GDP in the cytosol. Guanylate Kinase (GMP:ATP) (EC 2.7.4.8), encoded by (Eggerthella_lenta_16A.CDS.1534 or Eggerthella_lenta_16A.CDS.1534_CDS) or (Eggerthella_lenta_16A.CDS.1534_CDS or Eggerthella_lenta_16A.CDS.1534). Rhea 20783; KEGG R00332; MetaNetX MNXR100144.
- dATP + GMP <=> dADP + GDP in the cytosol. guanylate kinase (GMPdATP) (EC 2.7.4.8), encoded by Eggerthella_lenta_16A.CDS.1534_CDS or Eggerthella_lenta_16A.CDS.1534. MetaNetX MNXR69139.
- ATP + dADP <=> ADP + dATP in the cytosol. Nucleoside-Diphosphate Kinase (ATP:dADP) (EC 2.7.4.6), encoded by Eggerthella_lenta_16A.CDS.99 or Eggerthella_lenta_16A.CDS.99_CDS. Rhea 27677; KEGG R01137; MetaNetX MNXR101940.
- ATP + dAMP(2-) <=> ADP + dADP in the cytosol. ATP:AMP Phosphotransferase Ec:2.7.4.11, encoded by Eggerthella_lenta_16A.CDS.1351 or Eggerthella_lenta_16A.CDS.1351_CDS. MetaNetX MNXR68634.
- GMP + H2O => Guanosine + phosphate in the cytosol. 5-Nucleotidase (GMP) (EC 3.1.3.5), encoded by Eggerthella_lenta_16A.CDS.409 or Eggerthella_lenta_16A.CDS.409_CDS. Rhea 27717; KEGG R01227; MetaNetX MNXR100381.
- Guanosine + H2O + H+ <=> Ammonium + xanthosine in the cytosol. Guanosine Aminohydrolase (EC 3.5.4.15), encoded by Eggerthella_lenta_16A.CDS.2574_CDS or Eggerthella_lenta_16A.CDS.2574. KEGG R02145; MetaNetX MNXR105466.
- phosphate + xanthosine <=> alpha-D-Ribose 1-phosphate + Xanthine in the cytosol. Purine-Nucleoside Phosphorylase (Xanthosine) (EC 2.4.2.-, 2.4.2.1), encoded by Eggerthella_lenta_16A.CDS.835 or Eggerthella_lenta_16A.CDS.835_CDS. Rhea 27641; KEGG R02297; MetaNetX MNXR103349.
- Adenosine + phosphate <=> Adenine + alpha-D-Ribose 1-phosphate in the cytosol. Purine-Nucleoside Phosphorylase (Adenosine) (EC 2.4.2.1), encoded by Eggerthella_lenta_16A.CDS.835_CDS or Eggerthella_lenta_16A.CDS.835. Rhea 27645; KEGG R01561; MetaNetX MNXR103343.
- H2O + Xanthosine 5-phosphate => phosphate + xanthosine in the cytosol. 5-Nucleotidase (XMP) (EC 3.1.3.5), encoded by Eggerthella_lenta_16A.CDS.409 or Eggerthella_lenta_16A.CDS.409_CDS. Rhea 28533; KEGG R02719; MetaNetX MNXR102029.
- ATP + GDP <=> ADP + GTP in the cytosol. Nucleoside-Diphosphate Kinase (ATP:GDP) (EC 2.7.4.6), encoded by Eggerthella_lenta_16A.CDS.99 or Eggerthella_lenta_16A.CDS.99_CDS. Rhea 27689; KEGG R00330; MetaNetX MNXR96119.
- ATP + Nucleoside phosphate <=> ADP + Nucleoside diphosphate in the cytosol. ATP:nucleoside-phosphate phosphotransferase, encoded by Eggerthella_lenta_16A.CDS.1534 or Eggerthella_lenta_16A.CDS.1534_CDS.
- dAMP(2-) + H2O => 2-deoxyadenosine + phosphate in the cytosol. 5-Nucleotidase (dAMP) (EC 3.1.3.5, 3.1.3.89), encoded by Eggerthella_lenta_16A.CDS.409 or Eggerthella_lenta_16A.CDS.409_CDS. Rhea 29374; KEGG R02088; MetaNetX MNXR102036.
- AMP + H2O => Adenosine + phosphate in the cytosol. 5-Nucleotidase (AMP) (EC 3.1.3.5), encoded by Eggerthella_lenta_16A.CDS.409 or Eggerthella_lenta_16A.CDS.409_CDS. Rhea 29378; KEGG R00183; MetaNetX MNXR102037.
- Adenosine + ATP => ADP + AMP + H+ in the cytosol. Adenosine Kinase (EC 2.7.1.20, 2.7.1.74), encoded by Eggerthella_lenta_16A.CDS.1787_CDS or Eggerthella_lenta_16A.CDS.1787. Rhea 20827; KEGG R00185; MetaNetX MNXR95456.
- dGMP + H2O => Deoxyguanosine + phosphate in the cytosol. 5-Nucleotidase (dGMP) (EC 3.1.3.5, 3.1.3.89), encoded by Eggerthella_lenta_16A.CDS.409_CDS or Eggerthella_lenta_16A.CDS.409. Rhea 29382; KEGG R01968; MetaNetX MNXR102038.
- ADP + Reduced thioredoxin => dADP + H2O + Oxidized thioredoxin in the cytosol. Ribonucleoside-Diphosphate Reductase (ADP) (EC 1.17.4.1), encoded by (Eggerthella_lenta_16A.CDS.2221 or Eggerthella_lenta_16A.CDS.2221_CDS) or (Eggerthella_lenta_16A.CDS.2223_CDS or Eggerthella_lenta_16A.CDS.2223). KEGG R02017; MetaNetX MNXR104060.
- GDP + Reduced thioredoxin => dGDP + H2O + Oxidized thioredoxin in the cytosol. Ribonucleoside-Diphosphate Reductase (GDP) (EC 1.17.4.1), encoded by (Eggerthella_lenta_16A.CDS.2221_CDS or Eggerthella_lenta_16A.CDS.2221) or (Eggerthella_lenta_16A.CDS.2223_CDS or Eggerthella_lenta_16A.CDS.2223). KEGG R02019; MetaNetX MNXR104062.
- Reduced thioredoxin + UDP => dUDP + H2O + Oxidized thioredoxin in the cytosol. Ribonucleoside-Diphosphate Reductase (UDP) (EC 1.17.4.1), encoded by (Eggerthella_lenta_16A.CDS.2221_CDS or Eggerthella_lenta_16A.CDS.2221) or (Eggerthella_lenta_16A.CDS.2223_CDS or Eggerthella_lenta_16A.CDS.2223). KEGG R02018; MetaNetX MNXR104066.
- ATP + dUMP <=> ADP + dUDP in the cytosol. ATP:dUMP Phosphotransferase (EC 3.2.1.18), encoded by Eggerthella_lenta_16A.CDS.1534_CDS or Eggerthella_lenta_16A.CDS.1534. MetaNetX MNXR70065.
- ATP + Reduced thioredoxin => dATP + H2O + Oxidized thioredoxin in the cytosol. ribonucleoside-triphosphate reductase (ATP) (EC 1.17.4.2), encoded by Eggerthella_lenta_16A.CDS.1170_CDS or Eggerthella_lenta_16A.CDS.1170 or Eggerthella_lenta_16A.CDS.973_CDS or Eggerthella_lenta_16A.CDS.973 or Eggerthella_lenta_16A.CDS.1739_CDS or Eggerthella_lenta_16A.CDS.1739. KEGG R02014; MetaNetX MNXR104070.
- GTP + Reduced thioredoxin => dGTP + H2O + Oxidized thioredoxin in the cytosol. ribonucleoside-triphosphate reductase (GTP) (EC 1.17.4.2), encoded by Eggerthella_lenta_16A.CDS.1170 or Eggerthella_lenta_16A.CDS.973_CDS or Eggerthella_lenta_16A.CDS.973 or Eggerthella_lenta_16A.CDS.1170_CDS or Eggerthella_lenta_16A.CDS.1739 or Eggerthella_lenta_16A.CDS.1739_CDS. KEGG R02020; MetaNetX MNXR104073.
- dUMP + FADH2 + 5,10-Methylenetetrahydrofolate => dTMP + FAD + 5,6,7,8-Tetrahydrofolate in the cytosol. thymidylate synthase  (Flavin-dependent, NAD) (EC 2.1.1.148), no gene assigned. MetaNetX MNXR91762.
- ATP + dTMP => ADP + dTDP in the cytosol. DTMP Kinase (EC 2.7.4.12, 2.7.4.13, 2.7.4.9), encoded by Eggerthella_lenta_16A.CDS.3276 or Eggerthella_lenta_16A.CDS.3276_CDS. Rhea 13520; KEGG R02094; MetaNetX MNXR97804.
- ATP + dTDP <=> ADP + dTTP in the cytosol. Nucleoside-Diphosphate Kinase (ATP:dTDP) (EC 2.7.4.6), encoded by Eggerthella_lenta_16A.CDS.99_CDS or Eggerthella_lenta_16A.CDS.99. Rhea 27685; KEGG R02093; MetaNetX MNXR101937.
- ATP + UMP <=> ADP + UDP in the cytosol. UMP Kinase (EC 2.7.4.14, 2.7.4.22, 2.7.4.4), encoded by (Eggerthella_lenta_16A.CDS.1351 or Eggerthella_lenta_16A.CDS.1351_CDS) or (Eggerthella_lenta_16A.CDS.1534 or Eggerthella_lenta_16A.CDS.1534_CDS). KEGG R00158; MetaNetX MNXR105118.
- Cytidine + ITP(3-) => CMP + H+ + IDP(3-) in the cytosol. ITPcytidine 5-phosphotransferase (EC 2.7.4.14), encoded by Eggerthella_lenta_16A.CDS.185_CDS or Eggerthella_lenta_16A.CDS.2314_CDS or Eggerthella_lenta_16A.CDS.2314 or Eggerthella_lenta_16A.CDS.185. MetaNetX MNXR73711.
- ATP + IDP(3-) <=> ADP + ITP(3-) in the cytosol. Nucleoside-Diphosphate Kinase (ATP:IDP) (EC 2.7.4.6), encoded by Eggerthella_lenta_16A.CDS.99_CDS or Eggerthella_lenta_16A.CDS.99. Rhea 30350; KEGG R00722; MetaNetX MNXR101941.